Organism: Homo sapiens
Modification: phosphorylation
Evidence: text mining, prediction, high-throughput screens or automatic expansion of pathway diagrams; not curated as such by hand; the effect may be indirect

Proteins and sites reported downstream:
- ABI1: Ser216 [REACH; PMID 32673396]
- LIMK1: Thr508 [REACH; PMID 34381117]

Upstream protein: CAPN2
Protein name: Calpain-2 catalytic subunit